A KEGG organism pathway
Organism: Deinococcus geothermalis (Prokaryotes > Bacteria > Deinococcota > Deinococcus)
Derived from the reference map by orthology, which does not show that the pathway is active here.

[Reactions]
2-Oxo-2,3-dihydrofuran-5-acetate => 3-Oxoadipate. 2-Oxo-2,3-dihydrofuran-5-acetate + H2O <=> 3-Oxoadipate (R02991, EC 3.1.1.24). Catalysed by 3-oxoadipate enol-lactonase: Dgeo_2404; 3-oxoadipate enol-lactonase / 4-carboxymuconolactone decarboxylase: Dgeo_2388.
Catechol => 2-Hydroxymuconate semialdehyde. Catechol + Oxygen <=> 2-Hydroxymuconate semialdehyde (R00816, EC 1.13.11.2). Catalysed by catechol 2,3-dioxygenase: Dgeo_0454.
3-Oxoadipyl-CoA => Succinyl-CoA + Acetyl-CoA. Succinyl-CoA + Acetyl-CoA <=> CoA + 3-Oxoadipyl-CoA (R00829, EC 2.3.1.16). Catalysed by acetyl-CoA acyltransferase: Dgeo_0618, Dgeo_0755.
3,4-Dihydroxybenzoate => 3-Carboxy-cis,cis-muconate. 3,4-Dihydroxybenzoate + Oxygen <=> 3-Carboxy-cis,cis-muconate (R01631, EC 1.13.11.3). Catalysed by protocatechuate 3,4-dioxygenase, alpha subunit: Dgeo_2386; protocatechuate 3,4-dioxygenase, beta subunit: Dgeo_2387.
3-Carboxy-cis,cis-muconate => 2-Carboxy-2,5-dihydro-5-oxofuran-2-acetate. 2-Carboxy-2,5-dihydro-5-oxofuran-2-acetate <=> 3-Carboxy-cis,cis-muconate (R03307, EC 5.5.1.2). Catalysed by 3-carboxy-cis,cis-muconate cycloisomerase: Dgeo_2385.
2-Carboxy-2,5-dihydro-5-oxofuran-2-acetate <=> 2-Oxo-2,3-dihydrofuran-5-acetate. 2-Carboxy-2,5-dihydro-5-oxofuran-2-acetate <=> 2-Oxo-2,3-dihydrofuran-5-acetate + CO2 (R03470, EC 4.1.1.44). Catalysed by 4-carboxymuconolactone decarboxylase: Dgeo_0717; 3-oxoadipate enol-lactonase / 4-carboxymuconolactone decarboxylase: Dgeo_2388.
4-Hydroxybenzoate <=> 3,4-Dihydroxybenzoate. 4-Hydroxybenzoate + Oxygen + NADPH + H+ <=> 3,4-Dihydroxybenzoate + NADP+ + H2O (R01298, EC 1.14.13.2). Catalysed by p-hydroxybenzoate 3-monooxygenase: Dgeo_2382.
3-Hydroxypimeloyl-CoA => 3-Oxopimeloyl-CoA. 3-Hydroxypimeloyl-CoA + NAD+ <=> 3-Oxopimeloyl-CoA + NADH + H+ (R05305, EC 1.1.1.35). Catalysed by 3-hydroxyacyl-CoA dehydrogenase: Dgeo_0617, Dgeo_0754.
3-Oxopimeloyl-CoA => Glutaryl-CoA. 3-Oxopimeloyl-CoA + CoA <=> Glutaryl-CoA + Acetyl-CoA (R05586, EC 2.3.1.16). Catalysed by acetyl-CoA acyltransferase: Dgeo_0618, Dgeo_0755.
Glutaryl-CoA => Crotonoyl-CoA. Glutaryl-CoA + Electron-transferring flavoprotein <=> Crotonoyl-CoA + Reduced electron-transferring flavoprotein + CO2 (R02488, EC 1.3.8.6). Catalysed by glutaryl-CoA dehydrogenase: Dgeo_1221, Dgeo_2761.
(S)-3-Hydroxybutanoyl-CoA => Acetoacetyl-CoA. (S)-3-Hydroxybutanoyl-CoA + NADP+ <=> Acetoacetyl-CoA + NADPH + H+ (R01976, EC 1.1.1.157). Catalysed by 3-hydroxybutyryl-CoA dehydrogenase: Dgeo_1444.
Acetoacetyl-CoA => Acetyl-CoA. 2 Acetyl-CoA <=> CoA + Acetoacetyl-CoA (R00238, EC 2.3.1.16, 2.3.1.9). Catalysed by acetyl-CoA C-acetyltransferase: Dgeo_0755, Dgeo_1441, Dgeo_1883; acetyl-CoA acyltransferase: Dgeo_0618, Dgeo_0755.
3-Sulfocatechol => 2-Hydroxymuconate. 3-Sulfocatechol + Oxygen + H2O <=> 2-Hydroxymuconate + Sulfite (R07795, EC 1.13.11.2). Catalysed by catechol 2,3-dioxygenase: Dgeo_0454.

This pathway is Benzoate degradation - Deinococcus geothermalis.
KEGG pathway dge00362
Class: Metabolism > Xenobiotics biodegradation and metabolism
